Pentose and glucuronate interconversion in Hymenobacter jejuensis

Class: Carbohydrate metabolism. Proteins placed by automatic annotation (unreviewed entries).

Member: glucuronate isomerase (EC 5.3.1.12). Genes: uxaC (FHG12_20915, A0A5B8A4X9)
  D-glucuronate = D-fructuronate [RHEA:13049]
  aldehydo-D-galacturonate = keto-D-tagaturonate [RHEA:27702]
Member: mannonate dehydratase (EC 4.2.1.8). Genes: uxuA (FHG12_09180, A0A5B8A5B7), uxuA (FHG12_17130, A0A5B8A5M0)
  D-mannonate = 2-dehydro-3-deoxy-D-gluconate + H2O [RHEA:20097]
